1,4-dihydroxy-2-naphthoate biosynthesis in Azospirillum cavernae

Class: Quinol/quinone metabolism. Proteins placed by automatic annotation (unreviewed entries).

Sub-pathway: 1,4-dihydroxy-2-naphthoate from chorismate
Step 2 of 7: 2-succinyl-5-enolpyruvyl-6-hydroxy-3-cyclohexene-1-carboxylic-acid synthase (EC 2.2.1.9). Genes: menD (D3877_25190, A0A418VQ50)
  isochorismate + 2-oxoglutarate + H(+) = 5-enolpyruvoyl-6-hydroxy-2-succinyl-cyclohex-3-ene-1-carboxylate + CO2 [RHEA:25593]
